Hydrogen sulfide biosynthesis in endosymbiont of Escarpia spicata

Class: Sulfur metabolism. Proteins placed by automatic annotation (unreviewed entries).

Sub-pathway: sulfite from sulfate
Step 1 of 3: sulfate adenylyltransferase (EC 2.7.7.4). Genes: sat (DIZ78_08635, A0A370DQ15)
  sulfate + ATP + H(+) = adenosine 5'-phosphosulfate + diphosphate [RHEA:18133]
Step 2 of 3: adenylyl-sulfate kinase (EC 2.7.1.25). Genes: cysC (DIZ78_09820, A0A370DLU1)
  adenosine 5'-phosphosulfate + ATP = 3'-phosphoadenylyl sulfate + ADP + H(+) [RHEA:24152]
